Coenzyme metabolism > tetrahydrofolate metabolism > tetrahydrofolate deformylase (PURU)
Eucalyptus grandis, MapMan bin assignment (PLAZA 5.0)

Identifier: 7.5.9
Parent bin: Coenzyme metabolism > tetrahydrofolate metabolism

Genes assigned to this bin (1):
- LOC104441927 (formyltetrahydrofolate deformylase 1, mitochondrial)
